DUMP biosynthesis in Microbulbifer agarilyticus

Class: Pyrimidine metabolism. Proteins placed by automatic annotation (unreviewed entries).

Sub-pathway: dUMP from dCTP (dUTP route)
Step 1 of 2: dCTP deaminase (EC 3.5.4.13). Genes: dcd (Mag101_04845, A0A1Q2M2U7)
  dCTP + H2O + H(+) = dUTP + NH4(+) [RHEA:22680]
